Chlorella Ohadii GEM (fayazsoleymani/c_ohadii_GEM): 6-gingerol analog biosynthesis (engineered)
Organism: Chlorella ohadii
3 reactions and 6 genes.

1. acyl-CoA synthetase;short chain fatty acid CoA ligase;octanoyl-CoA synthetase (R223-RXN), EC 6.2.1.2, 6.2.1.3
   octanoate + ATP + CoA => octanoyl-CoA + AMP + diphosphate  (peroxisome)
   Genes: KAI7843602.1

2. 4-coumarate coenzyme A ligase;4-coumarate:CoA ligase;4-coumarate-CoA ligase;4-coumaroyl-CoA synthetase;4-coumarate--CoA ligase (4-COUMARATE--COA-LIGASE-RXN), EC 6.2.1.12
   CoA + 4-coumarate + ATP => AMP + (E)-4-coumaroyl-CoA + diphosphate  (cytoplasm)
   Genes: KAI7840018.1 or KAI7843602.1 or KAI7846029.1 or KAI7843215.1

3. RXN-14275_endoplasmicReticulum (RXN-14275)
   NAD+ + (R)-3-hydroxyoctanoyl-CoA => H+ + NADH + 3-oxooctanoyl-CoA  (endoplasmicReticulum)
   Genes: KAI7838795.1 or KAI7835999.1